Glycerol degradation via glycerol kinase pathway in Nyctibius bracteatus

Class: Polyol metabolism. Proteins placed by automatic annotation (unreviewed entries).

Other members. Genes: Gk (NYCBRA_R03674, A0A7K8SUA7)
